Regulon: Lus10041145.g targets (part 2 of 2)
Species: Linum usitatissimum
Database: PlantRegMap
Method: promoter scan with the factor's binding motif, no further support

Genes with the motif in their promoter, continued:
Lus10021804.g, Lus10021829.g, Lus10021847.g, Lus10021891.g, Lus10021895.g, Lus10021903.g, Lus10021935.g, Lus10021946.g, Lus10021950.g, Lus10021965.g, Lus10021974.g, Lus10021997.g, Lus10022038.g, Lus10022045.g, Lus10022054.g, Lus10022056.g, Lus10022063.g, Lus10022074.g, Lus10022094.g, Lus10022096.g, Lus10022098.g, Lus10022109.g, Lus10022130.g, Lus10022168.g, Lus10022178.g,
Lus10022188.g, Lus10022196.g, Lus10022214.g, Lus10022230.g, Lus10022235.g, Lus10022242.g, Lus10022292.g, Lus10022333.g, Lus10022349.g, Lus10022350.g, Lus10022352.g, Lus10022361.g, Lus10022362.g, Lus10022387.g, Lus10022396.g, Lus10022401.g, Lus10022406.g, Lus10022451.g, Lus10022453.g, Lus10022474.g, Lus10022476.g, Lus10022479.g, Lus10022522.g, Lus10022533.g, Lus10022552.g,
Lus10022564.g, Lus10022567.g, Lus10022587.g, Lus10022589.g, Lus10022597.g, Lus10022606.g, Lus10022627.g, Lus10022641.g, Lus10022649.g, Lus10022658.g, Lus10022663.g, Lus10022664.g, Lus10022673.g, Lus10022718.g, Lus10022734.g, Lus10022742.g, Lus10022749.g, Lus10022759.g, Lus10022772.g, Lus10022787.g, Lus10022794.g, Lus10022816.g, Lus10022828.g, Lus10022839.g, Lus10022843.g,
Lus10022849.g, Lus10022858.g, Lus10022918.g, Lus10022928.g, Lus10022933.g, Lus10022975.g, Lus10022982.g, Lus10022996.g, Lus10023008.g, Lus10023028.g, Lus10023056.g, Lus10023077.g, Lus10023080.g, Lus10023089.g, Lus10023109.g, Lus10023132.g, Lus10023141.g, Lus10023152.g, Lus10023155.g, Lus10023173.g, Lus10023180.g, Lus10023203.g, Lus10023216.g, Lus10023228.g, Lus10023264.g,
Lus10023289.g, Lus10023332.g, Lus10023336.g, Lus10023387.g, Lus10023433.g, Lus10023435.g, Lus10023442.g, Lus10023450.g, Lus10023479.g, Lus10023495.g, Lus10023501.g, Lus10023502.g, Lus10023513.g, Lus10023531.g, Lus10023532.g, Lus10023560.g, Lus10023573.g, Lus10023606.g, Lus10023610.g, Lus10023617.g, Lus10023687.g, Lus10023708.g, Lus10023711.g, Lus10023715.g, Lus10023718.g,
Lus10023719.g, Lus10023730.g, Lus10023745.g, Lus10023757.g, Lus10023776.g, Lus10023818.g, Lus10023831.g, Lus10023834.g, Lus10023838.g, Lus10023849.g, Lus10023851.g, Lus10023855.g, Lus10023869.g, Lus10023878.g, Lus10023884.g, Lus10023888.g, Lus10023912.g, Lus10023918.g, Lus10023919.g, Lus10023947.g, Lus10023955.g, Lus10023981.g, Lus10024006.g, Lus10024029.g, Lus10024035.g,
Lus10024055.g, Lus10024058.g, Lus10024084.g, Lus10024099.g, Lus10024102.g, Lus10024123.g, Lus10024129.g, Lus10024130.g, Lus10024137.g, Lus10024151.g, Lus10024160.g, Lus10024180.g, Lus10024181.g, Lus10024204.g, Lus10024233.g, Lus10024272.g, Lus10024330.g, Lus10024335.g, Lus10024358.g, Lus10024365.g, Lus10024378.g, Lus10024408.g, Lus10024429.g, Lus10024435.g, Lus10024499.g,
Lus10024508.g, Lus10024516.g, Lus10024539.g, Lus10024541.g, Lus10024550.g, Lus10024559.g, Lus10024561.g, Lus10024563.g, Lus10024571.g, Lus10024572.g, Lus10024573.g, Lus10024586.g, Lus10024587.g, Lus10024603.g, Lus10024610.g, Lus10024613.g, Lus10024619.g, Lus10024625.g, Lus10024636.g, Lus10024643.g, Lus10024664.g, Lus10024676.g, Lus10024702.g, Lus10024703.g, Lus10024709.g,
Lus10024718.g, Lus10024725.g, Lus10024726.g, Lus10024755.g, Lus10024760.g, Lus10024791.g, Lus10024792.g, Lus10024805.g, Lus10024856.g, Lus10024868.g, Lus10024872.g, Lus10024883.g, Lus10024885.g, Lus10024901.g, Lus10024913.g, Lus10024914.g, Lus10024918.g, Lus10024953.g, Lus10024965.g, Lus10024969.g, Lus10024974.g, Lus10025008.g, Lus10025026.g, Lus10025038.g, Lus10025062.g,
Lus10025063.g, Lus10025065.g, Lus10025066.g, Lus10025071.g, Lus10025098.g, Lus10025100.g, Lus10025119.g, Lus10025134.g, Lus10025152.g, Lus10025178.g, Lus10025217.g, Lus10025228.g, Lus10025231.g, Lus10025234.g, Lus10025235.g, Lus10025240.g, Lus10025263.g, Lus10025267.g, Lus10025270.g, Lus10025274.g, Lus10025284.g, Lus10025294.g, Lus10025303.g, Lus10025337.g, Lus10025340.g,
Lus10025375.g, Lus10025406.g, Lus10025415.g, Lus10025425.g, Lus10025431.g, Lus10025455.g, Lus10025498.g, Lus10025528.g, Lus10025530.g, Lus10025544.g, Lus10025546.g, Lus10025547.g, Lus10025553.g, Lus10025569.g, Lus10025586.g, Lus10025591.g, Lus10025610.g, Lus10025617.g, Lus10025620.g, Lus10025647.g, Lus10025657.g, Lus10025661.g, Lus10025678.g, Lus10025680.g, Lus10025699.g,
Lus10025716.g, Lus10025733.g, Lus10025734.g, Lus10025739.g, Lus10025750.g, Lus10025793.g, Lus10025796.g, Lus10025797.g, Lus10025804.g, Lus10025812.g, Lus10025824.g, Lus10025829.g, Lus10025831.g, Lus10025844.g, Lus10025864.g, Lus10025869.g, Lus10025870.g, Lus10025873.g, Lus10025881.g, Lus10025884.g, Lus10025898.g, Lus10025902.g, Lus10025909.g, Lus10025923.g, Lus10025987.g,
Lus10025989.g, Lus10025997.g, Lus10025998.g, Lus10026016.g, Lus10026017.g, Lus10026067.g, Lus10026102.g, Lus10026125.g, Lus10026129.g, Lus10026143.g, Lus10026152.g, Lus10026153.g, Lus10026154.g, Lus10026165.g, Lus10026198.g, Lus10026246.g, Lus10026297.g, Lus10026323.g, Lus10026325.g, Lus10026331.g, Lus10026335.g, Lus10026345.g, Lus10026347.g, Lus10026348.g, Lus10026380.g,
Lus10026482.g, Lus10026507.g, Lus10026542.g, Lus10026549.g, Lus10026559.g, Lus10026567.g, Lus10026583.g, Lus10026624.g, Lus10026632.g, Lus10026634.g, Lus10026661.g, Lus10026667.g, Lus10026668.g, Lus10026670.g, Lus10026672.g, Lus10026698.g, Lus10026709.g, Lus10026710.g, Lus10026711.g, Lus10026729.g, Lus10026744.g, Lus10026751.g, Lus10026757.g, Lus10026768.g, Lus10026783.g,
Lus10026789.g, Lus10026814.g, Lus10026827.g, Lus10026832.g, Lus10026838.g, Lus10026843.g, Lus10026872.g, Lus10026888.g, Lus10026905.g, Lus10026917.g, Lus10026938.g, Lus10026996.g, Lus10027011.g, Lus10027022.g, Lus10027042.g, Lus10027043.g, Lus10027049.g, Lus10027054.g, Lus10027065.g, Lus10027078.g, Lus10027135.g, Lus10027140.g, Lus10027148.g, Lus10027151.g, Lus10027179.g,
Lus10027199.g, Lus10027210.g, Lus10027215.g, Lus10027234.g, Lus10027255.g, Lus10027279.g, Lus10027293.g, Lus10027304.g, Lus10027324.g, Lus10027342.g, Lus10027344.g, Lus10027363.g, Lus10027372.g, Lus10027379.g, Lus10027385.g, Lus10027424.g, Lus10027427.g, Lus10027442.g, Lus10027443.g, Lus10027489.g, Lus10027518.g, Lus10027540.g, Lus10027577.g, Lus10027598.g, Lus10027614.g,
Lus10027633.g, Lus10027654.g, Lus10027671.g, Lus10027706.g, Lus10027719.g, Lus10027720.g, Lus10027723.g, Lus10027751.g, Lus10027755.g, Lus10027756.g, Lus10027774.g, Lus10027783.g, Lus10027809.g, Lus10027851.g, Lus10027862.g, Lus10027866.g, Lus10027868.g, Lus10027872.g, Lus10027885.g, Lus10027888.g, Lus10027889.g, Lus10027947.g, Lus10027953.g, Lus10027971.g, Lus10027990.g,
Lus10028001.g, Lus10028015.g, Lus10028034.g, Lus10028035.g, Lus10028044.g, Lus10028046.g, Lus10028068.g, Lus10028143.g, Lus10028144.g, Lus10028166.g, Lus10028185.g, Lus10028218.g, Lus10028221.g, Lus10028224.g, Lus10028283.g, Lus10028300.g, Lus10028325.g, Lus10028331.g, Lus10028361.g, Lus10028363.g, Lus10028376.g, Lus10028405.g, Lus10028409.g, Lus10028429.g, Lus10028457.g,
Lus10028463.g, Lus10028476.g, Lus10028480.g, Lus10028481.g, Lus10028486.g, Lus10028500.g, Lus10028504.g, Lus10028509.g, Lus10028513.g, Lus10028589.g, Lus10028591.g, Lus10028619.g, Lus10028626.g, Lus10028643.g, Lus10028681.g, Lus10028682.g, Lus10028708.g, Lus10028750.g, Lus10028802.g, Lus10028805.g, Lus10028814.g, Lus10028824.g, Lus10028877.g, Lus10028927.g, Lus10028932.g,
Lus10028933.g, Lus10028951.g, Lus10028970.g, Lus10029018.g, Lus10029019.g, Lus10029023.g, Lus10029047.g, Lus10029058.g, Lus10029082.g, Lus10029088.g, Lus10029092.g, Lus10029094.g, Lus10029107.g, Lus10029153.g, Lus10029160.g, Lus10029168.g, Lus10029179.g, Lus10029198.g, Lus10029200.g, Lus10029201.g, Lus10029202.g, Lus10029219.g, Lus10029222.g, Lus10029224.g, Lus10029234.g,
Lus10029249.g, Lus10029254.g, Lus10029256.g, Lus10029260.g, Lus10029279.g, Lus10029282.g, Lus10029284.g, Lus10029293.g, Lus10029302.g, Lus10029317.g, Lus10029328.g, Lus10029362.g, Lus10029373.g, Lus10029381.g, Lus10029396.g, Lus10029400.g, Lus10029407.g, Lus10029420.g, Lus10029429.g, Lus10029440.g, Lus10029454.g, Lus10029502.g, Lus10029509.g, Lus10029510.g, Lus10029524.g,
Lus10029530.g, Lus10029549.g, Lus10029553.g, Lus10029590.g, Lus10029593.g, Lus10029602.g, Lus10029615.g, Lus10029639.g, Lus10029649.g, Lus10029658.g, Lus10029664.g, Lus10029665.g, Lus10029679.g, Lus10029701.g, Lus10029717.g, Lus10029727.g, Lus10029728.g, Lus10029729.g, Lus10029742.g, Lus10029760.g, Lus10029761.g, Lus10029763.g, Lus10029766.g, Lus10029800.g, Lus10029815.g,
Lus10029878.g, Lus10029880.g, Lus10029918.g, Lus10029922.g, Lus10029950.g, Lus10029958.g, Lus10029965.g, Lus10029987.g, Lus10030001.g, Lus10030004.g, Lus10030012.g, Lus10030035.g, Lus10030039.g, Lus10030070.g, Lus10030092.g, Lus10030118.g, Lus10030131.g, Lus10030146.g, Lus10030149.g, Lus10030162.g, Lus10030164.g, Lus10030172.g, Lus10030173.g, Lus10030185.g, Lus10030208.g,
Lus10030209.g, Lus10030214.g, Lus10030222.g, Lus10030232.g, Lus10030275.g, Lus10030282.g, Lus10030296.g, Lus10030304.g, Lus10030310.g, Lus10030318.g, Lus10030334.g, Lus10030339.g, Lus10030404.g, Lus10030426.g, Lus10030437.g, Lus10030438.g, Lus10030447.g, Lus10030453.g, Lus10030473.g, Lus10030483.g, Lus10030484.g, Lus10030485.g, Lus10030504.g, Lus10030514.g, Lus10030515.g,
Lus10030519.g, Lus10030520.g, Lus10030529.g, Lus10030530.g, Lus10030534.g, Lus10030539.g, Lus10030561.g, Lus10030565.g, Lus10030566.g, Lus10030570.g, Lus10030571.g, Lus10030592.g, Lus10030593.g, Lus10030608.g, Lus10030648.g, Lus10030693.g, Lus10030694.g, Lus10030698.g, Lus10030723.g, Lus10030725.g, Lus10030726.g, Lus10030754.g, Lus10030763.g, Lus10030772.g, Lus10030789.g,
Lus10030800.g, Lus10030804.g, Lus10030839.g, Lus10030860.g, Lus10030882.g, Lus10030897.g, Lus10030900.g, Lus10030905.g, Lus10030919.g, Lus10030927.g, Lus10030962.g, Lus10031021.g, Lus10031028.g, Lus10031038.g, Lus10031055.g, Lus10031076.g, Lus10031090.g, Lus10031091.g, Lus10031102.g, Lus10031105.g, Lus10031117.g, Lus10031123.g, Lus10031140.g, Lus10031155.g, Lus10031180.g,
Lus10031198.g, Lus10031218.g, Lus10031220.g, Lus10031249.g, Lus10031269.g, Lus10031270.g, Lus10031276.g, Lus10031294.g, Lus10031330.g, Lus10031348.g, Lus10031391.g, Lus10031473.g, Lus10031474.g, Lus10031520.g, Lus10031521.g, Lus10031529.g, Lus10031540.g, Lus10031549.g, Lus10031553.g, Lus10031558.g, Lus10031560.g, Lus10031584.g, Lus10031596.g, Lus10031601.g, Lus10031611.g,
Lus10031624.g, Lus10031633.g, Lus10031649.g, Lus10031673.g, Lus10031686.g, Lus10031703.g, Lus10031727.g, Lus10031733.g, Lus10031741.g, Lus10031748.g, Lus10031776.g, Lus10031792.g, Lus10031793.g, Lus10031795.g, Lus10031808.g, Lus10031809.g, Lus10031810.g, Lus10031830.g, Lus10031836.g, Lus10031845.g, Lus10031847.g, Lus10031885.g, Lus10031887.g, Lus10031895.g, Lus10031906.g,
Lus10031944.g, Lus10031948.g, Lus10031976.g, Lus10031989.g, Lus10032004.g, Lus10032006.g, Lus10032020.g, Lus10032031.g, Lus10032052.g, Lus10032069.g, Lus10032086.g, Lus10032106.g, Lus10032136.g, Lus10032148.g, Lus10032150.g, Lus10032170.g, Lus10032179.g, Lus10032180.g, Lus10032187.g, Lus10032199.g, Lus10032206.g, Lus10032210.g, Lus10032233.g, Lus10032236.g, Lus10032240.g,
Lus10032261.g, Lus10032274.g, Lus10032290.g, Lus10032312.g, Lus10032325.g, Lus10032327.g, Lus10032341.g, Lus10032358.g, Lus10032388.g, Lus10032408.g, Lus10032416.g, Lus10032445.g, Lus10032468.g, Lus10032482.g, Lus10032561.g, Lus10032574.g, Lus10032579.g, Lus10032593.g, Lus10032595.g, Lus10032608.g, Lus10032612.g, Lus10032613.g, Lus10032643.g, Lus10032645.g, Lus10032663.g,
Lus10032736.g, Lus10032739.g, Lus10032776.g, Lus10032789.g, Lus10032792.g, Lus10032798.g, Lus10032799.g, Lus10032804.g, Lus10032805.g, Lus10032890.g, Lus10032891.g, Lus10032903.g, Lus10032916.g, Lus10032918.g, Lus10032924.g, Lus10032926.g, Lus10032929.g, Lus10032932.g, Lus10032943.g, Lus10032950.g, Lus10032970.g, Lus10033012.g, Lus10033017.g, Lus10033020.g, Lus10033052.g,
Lus10033087.g, Lus10033098.g, Lus10033104.g, Lus10033118.g, Lus10033121.g, Lus10033138.g, Lus10033144.g, Lus10033157.g, Lus10033167.g, Lus10033195.g, Lus10033202.g, Lus10033230.g, Lus10033231.g, Lus10033238.g, Lus10033244.g, Lus10033252.g, Lus10033253.g, Lus10033302.g, Lus10033321.g, Lus10033322.g, Lus10033359.g, Lus10033369.g, Lus10033381.g, Lus10033382.g, Lus10033383.g,
Lus10033386.g, Lus10033387.g, Lus10033409.g, Lus10033416.g, Lus10033447.g, Lus10033449.g, Lus10033465.g, Lus10033484.g, Lus10033499.g, Lus10033500.g, Lus10033520.g, Lus10033524.g, Lus10033533.g, Lus10033536.g, Lus10033537.g, Lus10033555.g, Lus10033559.g, Lus10033581.g, Lus10033582.g, Lus10033584.g, Lus10033598.g, Lus10033609.g, Lus10033616.g, Lus10033633.g, Lus10033662.g,
Lus10033666.g, Lus10033668.g, Lus10033678.g, Lus10033683.g, Lus10033697.g, Lus10033728.g, Lus10033748.g, Lus10033752.g, Lus10033817.g, Lus10033821.g, Lus10033902.g, Lus10033905.g, Lus10033933.g, Lus10033942.g, Lus10033974.g, Lus10033983.g, Lus10033993.g, Lus10033996.g, Lus10033998.g, Lus10034027.g, Lus10034031.g, Lus10034037.g, Lus10034049.g, Lus10034058.g, Lus10034059.g,
Lus10034074.g, Lus10034087.g, Lus10034094.g, Lus10034095.g, Lus10034096.g, Lus10034099.g, Lus10034114.g, Lus10034148.g, Lus10034150.g, Lus10034177.g, Lus10034190.g, Lus10034215.g, Lus10034216.g, Lus10034242.g, Lus10034271.g, Lus10034272.g, Lus10034280.g, Lus10034287.g, Lus10034293.g, Lus10034301.g, Lus10034317.g, Lus10034347.g, Lus10034348.g, Lus10034417.g, Lus10034433.g,
Lus10034437.g, Lus10034439.g, Lus10034446.g, Lus10034455.g, Lus10034458.g, Lus10034470.g, Lus10034477.g, Lus10034478.g, Lus10034483.g, Lus10034508.g, Lus10034521.g, Lus10034525.g, Lus10034526.g, Lus10034530.g, Lus10034544.g, Lus10034552.g, Lus10034564.g, Lus10034580.g, Lus10034585.g, Lus10034598.g, Lus10034601.g, Lus10034604.g, Lus10034614.g, Lus10034641.g, Lus10034660.g,
Lus10034679.g, Lus10034760.g, Lus10034799.g, Lus10034837.g, Lus10034843.g, Lus10034858.g, Lus10034859.g, Lus10034880.g, Lus10034892.g, Lus10034906.g, Lus10034949.g, Lus10034962.g, Lus10034966.g, Lus10034970.g, Lus10034976.g, Lus10034977.g, Lus10034978.g, Lus10034991.g, Lus10034997.g, Lus10035003.g, Lus10035011.g, Lus10035058.g, Lus10035059.g, Lus10035064.g, Lus10035071.g,
Lus10035076.g, Lus10035090.g, Lus10035122.g, Lus10035152.g, Lus10035158.g, Lus10035166.g, Lus10035169.g, Lus10035187.g, Lus10035189.g, Lus10035190.g, Lus10035200.g, Lus10035233.g, Lus10035247.g, Lus10035310.g, Lus10035316.g, Lus10035317.g, Lus10035328.g, Lus10035329.g, Lus10035331.g, Lus10035353.g, Lus10035418.g, Lus10035449.g, Lus10035461.g, Lus10035476.g, Lus10035482.g,
Lus10035532.g, Lus10035537.g, Lus10035552.g, Lus10035569.g, Lus10035584.g, Lus10035605.g, Lus10035620.g, Lus10035629.g, Lus10035668.g, Lus10035677.g, Lus10035687.g, Lus10035689.g, Lus10035697.g, Lus10035725.g, Lus10035736.g, Lus10035738.g, Lus10035754.g, Lus10035756.g, Lus10035763.g, Lus10035764.g, Lus10035822.g, Lus10035829.g, Lus10035843.g, Lus10035859.g, Lus10035865.g,
Lus10035866.g, Lus10035898.g, Lus10035909.g, Lus10035914.g, Lus10035923.g, Lus10035928.g, Lus10035929.g, Lus10035936.g, Lus10035949.g, Lus10035955.g, Lus10035964.g, Lus10036036.g, Lus10036047.g, Lus10036055.g, Lus10036084.g, Lus10036085.g, Lus10036098.g, Lus10036113.g, Lus10036127.g, Lus10036136.g, Lus10036144.g, Lus10036146.g, Lus10036174.g, Lus10036184.g, Lus10036189.g,
Lus10036228.g, Lus10036234.g, Lus10036236.g, Lus10036240.g, Lus10036242.g, Lus10036296.g, Lus10036322.g, Lus10036347.g, Lus10036384.g, Lus10036395.g, Lus10036400.g, Lus10036411.g, Lus10036430.g, Lus10036433.g, Lus10036441.g, Lus10036448.g, Lus10036488.g, Lus10036533.g, Lus10036538.g, Lus10036546.g, Lus10036547.g, Lus10036556.g, Lus10036561.g, Lus10036576.g, Lus10036603.g,
Lus10036646.g, Lus10036653.g, Lus10036665.g, Lus10036672.g, Lus10036730.g, Lus10036738.g, Lus10036754.g, Lus10036759.g, Lus10036763.g, Lus10036764.g, Lus10036783.g, Lus10036786.g, Lus10036811.g, Lus10036812.g, Lus10036829.g, Lus10036834.g, Lus10036860.g, Lus10036918.g, Lus10036929.g, Lus10036960.g, Lus10036969.g, Lus10036970.g, Lus10037000.g, Lus10037027.g, Lus10037035.g,
Lus10037044.g, Lus10037103.g, Lus10037115.g, Lus10037116.g, Lus10037117.g, Lus10037123.g, Lus10037134.g, Lus10037159.g, Lus10037164.g, Lus10037172.g, Lus10037186.g, Lus10037200.g, Lus10037218.g, Lus10037234.g, Lus10037261.g, Lus10037264.g, Lus10037273.g, Lus10037276.g, Lus10037278.g, Lus10037291.g, Lus10037299.g, Lus10037322.g, Lus10037325.g, Lus10037329.g, Lus10037334.g,
Lus10037370.g, Lus10037381.g, Lus10037386.g, Lus10037393.g, Lus10037424.g, Lus10037430.g, Lus10037434.g, Lus10037441.g, Lus10037470.g, Lus10037476.g, Lus10037513.g, Lus10037536.g, Lus10037547.g, Lus10037552.g, Lus10037561.g, Lus10037562.g, Lus10037563.g, Lus10037566.g, Lus10037604.g, Lus10037634.g, Lus10037638.g, Lus10037670.g, Lus10037695.g, Lus10037750.g, Lus10037756.g,
Lus10037778.g, Lus10037781.g, Lus10037914.g, Lus10037921.g, Lus10037939.g, Lus10037956.g, Lus10037970.g, Lus10037971.g, Lus10037972.g, Lus10038027.g, Lus10038032.g, Lus10038049.g, Lus10038069.g, Lus10038087.g, Lus10038102.g, Lus10038118.g, Lus10038120.g, Lus10038165.g, Lus10038199.g, Lus10038206.g, Lus10038213.g, Lus10038218.g, Lus10038231.g, Lus10038257.g, Lus10038283.g,
Lus10038298.g, Lus10038318.g, Lus10038321.g, Lus10038373.g, Lus10038379.g, Lus10038386.g, Lus10038461.g, Lus10038475.g, Lus10038487.g, Lus10038537.g, Lus10038538.g, Lus10038573.g, Lus10038574.g, Lus10038578.g, Lus10038606.g, Lus10038610.g, Lus10038619.g, Lus10038624.g, Lus10038645.g, Lus10038689.g, Lus10038699.g, Lus10038700.g, Lus10038701.g, Lus10038705.g, Lus10038716.g,
Lus10038770.g, Lus10038781.g, Lus10038783.g, Lus10038784.g, Lus10038785.g, Lus10038794.g, Lus10038828.g, Lus10038842.g, Lus10038847.g, Lus10038862.g, Lus10038875.g, Lus10038876.g, Lus10038877.g, Lus10038888.g, Lus10038897.g, Lus10038900.g, Lus10038926.g, Lus10038944.g, Lus10038963.g, Lus10038988.g, Lus10038998.g, Lus10039092.g, Lus10039125.g, Lus10039165.g, Lus10039180.g,
Lus10039181.g, Lus10039187.g, Lus10039196.g, Lus10039200.g, Lus10039205.g, Lus10039235.g, Lus10039238.g, Lus10039261.g, Lus10039298.g, Lus10039305.g, Lus10039337.g, Lus10039341.g, Lus10039343.g, Lus10039366.g, Lus10039376.g, Lus10039377.g, Lus10039389.g, Lus10039390.g, Lus10039394.g, Lus10039437.g, Lus10039477.g, Lus10039488.g, Lus10039493.g, Lus10039494.g, Lus10039500.g,
Lus10039502.g, Lus10039505.g, Lus10039507.g, Lus10039512.g, Lus10039527.g, Lus10039531.g, Lus10039570.g, Lus10039573.g, Lus10039585.g, Lus10039586.g, Lus10039587.g, Lus10039594.g, Lus10039625.g, Lus10039628.g, Lus10039629.g, Lus10039633.g, Lus10039652.g, Lus10039686.g, Lus10039697.g, Lus10039707.g, Lus10039715.g, Lus10039718.g, Lus10039740.g, Lus10039754.g, Lus10039761.g,
Lus10039783.g, Lus10039800.g, Lus10039804.g, Lus10039809.g, Lus10039818.g, Lus10039859.g, Lus10039861.g, Lus10039902.g, Lus10039914.g, Lus10039924.g, Lus10039934.g, Lus10039972.g, Lus10039985.g, Lus10039991.g, Lus10040007.g, Lus10040008.g, Lus10040020.g, Lus10040021.g, Lus10040029.g, Lus10040063.g, Lus10040071.g, Lus10040076.g, Lus10040085.g, Lus10040090.g, Lus10040122.g,
Lus10040124.g, Lus10040132.g, Lus10040156.g, Lus10040167.g, Lus10040179.g, Lus10040188.g, Lus10040190.g, Lus10040196.g, Lus10040203.g, Lus10040206.g, Lus10040231.g, Lus10040240.g, Lus10040261.g, Lus10040270.g, Lus10040280.g, Lus10040301.g, Lus10040312.g, Lus10040328.g, Lus10040329.g, Lus10040334.g, Lus10040348.g, Lus10040352.g, Lus10040376.g, Lus10040377.g, Lus10040383.g,
Lus10040384.g, Lus10040416.g, Lus10040417.g, Lus10040428.g, Lus10040451.g, Lus10040458.g, Lus10040472.g, Lus10040477.g, Lus10040478.g, Lus10040484.g, Lus10040493.g, Lus10040494.g, Lus10040499.g, Lus10040513.g, Lus10040514.g, Lus10040588.g, Lus10040589.g, Lus10040595.g, Lus10040605.g, Lus10040630.g, Lus10040632.g, Lus10040644.g, Lus10040645.g, Lus10040661.g, Lus10040663.g,
Lus10040667.g, Lus10040675.g, Lus10040685.g, Lus10040687.g, Lus10040689.g, Lus10040697.g, Lus10040706.g, Lus10040716.g, Lus10040757.g, Lus10040773.g, Lus10040782.g, Lus10040785.g, Lus10040814.g, Lus10040815.g, Lus10040843.g, Lus10040846.g, Lus10040870.g, Lus10040883.g, Lus10040890.g, Lus10040894.g, Lus10040898.g, Lus10040957.g, Lus10040960.g, Lus10040984.g, Lus10040989.g,
Lus10041011.g, Lus10041014.g, Lus10041031.g, Lus10041072.g, Lus10041077.g, Lus10041079.g, Lus10041091.g, Lus10041106.g, Lus10041125.g, Lus10041153.g, Lus10041161.g, Lus10041172.g, Lus10041196.g, Lus10041206.g, Lus10041222.g, Lus10041259.g, Lus10041287.g, Lus10041329.g, Lus10041330.g, Lus10041332.g, Lus10041338.g, Lus10041345.g, Lus10041348.g, Lus10041369.g, Lus10041372.g,
Lus10041379.g, Lus10041382.g, Lus10041395.g, Lus10041435.g, Lus10041455.g, Lus10041473.g, Lus10041478.g, Lus10041482.g, Lus10041570.g, Lus10041571.g, Lus10041591.g, Lus10041593.g, Lus10041617.g, Lus10041636.g, Lus10041651.g, Lus10041670.g, Lus10041688.g, Lus10041692.g, Lus10041693.g, Lus10041694.g, Lus10041715.g, Lus10041721.g, Lus10041755.g, Lus10041761.g, Lus10041776.g,
Lus10041791.g, Lus10041800.g, Lus10041802.g, Lus10041811.g, Lus10041813.g, Lus10041814.g, Lus10041824.g, Lus10041833.g, Lus10041858.g, Lus10041862.g, Lus10041878.g, Lus10041881.g, Lus10041909.g, Lus10041912.g, Lus10041928.g, Lus10041949.g, Lus10041952.g, Lus10041966.g, Lus10041969.g, Lus10041987.g, Lus10042004.g, Lus10042021.g, Lus10042023.g, Lus10042049.g, Lus10042059.g,
Lus10042080.g, Lus10042110.g, Lus10042115.g, Lus10042123.g, Lus10042162.g, Lus10042180.g, Lus10042203.g, Lus10042230.g, Lus10042239.g, Lus10042247.g, Lus10042274.g, Lus10042278.g, Lus10042315.g, Lus10042342.g, Lus10042344.g, Lus10042415.g, Lus10042424.g, Lus10042458.g, Lus10042467.g, Lus10042470.g, Lus10042492.g, Lus10042493.g, Lus10042500.g, Lus10042501.g, Lus10042507.g,
Lus10042518.g, Lus10042541.g, Lus10042544.g, Lus10042579.g, Lus10042582.g, Lus10042584.g, Lus10042591.g, Lus10042592.g, Lus10042594.g, Lus10042618.g, Lus10042620.g, Lus10042622.g, Lus10042641.g, Lus10042642.g, Lus10042693.g, Lus10042701.g, Lus10042706.g, Lus10042718.g, Lus10042719.g, Lus10042720.g, Lus10042733.g, Lus10042753.g, Lus10042756.g, Lus10042762.g, Lus10042788.g,
Lus10042789.g, Lus10042792.g, Lus10042802.g, Lus10042833.g, Lus10042845.g, Lus10042889.g, Lus10042894.g, Lus10042923.g, Lus10042927.g, Lus10042932.g, Lus10042984.g, Lus10042993.g, Lus10043007.g, Lus10043033.g, Lus10043055.g, Lus10043136.g, Lus10043137.g, Lus10043168.g, Lus10043171.g, Lus10043184.g, Lus10043185.g, Lus10043207.g, Lus10043219.g, Lus10043249.g, Lus10043270.g,
Lus10043272.g, Lus10043275.g, Lus10043309.g, Lus10043312.g, Lus10043315.g, Lus10043326.g, Lus10043340.g, Lus10043341.g, Lus10043353.g, Lus10043369.g, Lus10043376.g, Lus10043378.g, Lus10043382.g, Lus10043383.g, Lus10043396.g, Lus10043408.g, Lus10043426.g, Lus10043437.g, Lus10043459.g, Lus10043472.g, Lus10043473.g, Lus10043475.g
